# Two-component system - Rhodophyticola sp. CCM32
KEGG pathway boo02020
Organism: Rhodophyticola sp. CCM32 (Prokaryotes > Bacteria > Alphaproteobacteria > Rhodophyticola)
Derived from the reference map by orthology, which does not show that the pathway is active here.
Class: Environmental Information Processing > Signal transduction

Two-component signal transduction systems enable bacteria to sense, respond, and adapt to changes in their environment or in their intracellular state. Each two-component system consists of a sensor protein-histidine kinase (HK) and a response regulator (RR). In the prototypical two-component pathway, the sensor HK phosphorylates its own conserved His residue in response to a signal(s) in the environment. Subsequently, the phosphoryl group of HK is transferred onto a specific Asp residue on the RR. The activated RR can then effect changes in cellular physiology, often by regulating gene expression. Two-component pathways thus often enable cells to sense and respond to stimuli by inducing changes in transcription.

Interactions and regulation (reference wiring, genes placed by orthology):
* Orthophosphate is linked to E2K80_07485 [phoR] (relation type not given).
* E2K80_07485 [phoR] activates phoB by phosphorylation.
* Potassium cation is linked to E2K80_01360 [envZ] (relation type not given).
* E2K80_01360 [envZ] activates E2K80_15770 [ompR] by phosphorylation.
* E2K80_01850 [glnD] activates E2K80_04380 [glnB]/E2K80_16510 [glnB].
* E2K80_04380 [glnB]/E2K80_16510 [glnB] activates E2K80_05590 [glnL].
* E2K80_05590 [glnL] activates E2K80_05595 [glnG] by phosphorylation.
* E2K80_05595 [glnG] induces expression of glnA group (glnA, E2K80_01650 [glnA], E2K80_03465 [glnA], E2K80_08670 [glnA], E2K80_11835 [glnA]).
* Nitrogen is linked to E2K80_05590 [glnL] and E2K80_05600 [ntrY] (relation type not given).
* E2K80_05600 [ntrY] activates E2K80_05605 [ntrX] by phosphorylation.
* Succinate/(S)-Malate/L-Aspartate is linked to E2K80_02865 [dctB]/E2K80_05795 [dctB]/E2K80_12560 [dctB] (relation type not given).
* E2K80_02865 [dctB]/E2K80_05795 [dctB]/E2K80_12560 [dctB] activates E2K80_02860 [dctD] by phosphorylation.
* E2K80_17450 [chvG] activates E2K80_17445 [chvI] by phosphorylation.
* E2K80_06295 [cckA] activates E2K80_07255 [chpT] by phosphorylation.
* E2K80_07255 [chpT] activates E2K80_06600 [ctrA] by phosphorylation.
* E2K80_12345 [pleD] is linked to 3',5'-Cyclic diGMP (relation type not given).

Genes:
* E2K80_07485: two-component sensor histidine kinase [K07636; EC 2.7.13.3]
* phoB (E2K80_07455): phosphate regulon transcriptional regulatory protein PhoB [K07657]
* E2K80_07480: phosphonate ABC transporter substrate-binding protein [K02040]
* E2K80_16310: cell envelope biogenesis protein OmpA [K02040]
* E2K80_01360: HAMP domain-containing protein [K07638; EC 2.7.13.3]
* E2K80_15770: response regulator [K07659]
* E2K80_13545: Do family serine endopeptidase [K04771; EC 3.4.21.107]
* E2K80_15280: flagellin [K02406]
* motA (E2K80_16990): flagellar motor stator protein MotA [K02556]
* E2K80_01015: hypothetical protein [K07793]
* E2K80_02835: hypothetical protein [K07793]
* E2K80_11610: hypothetical protein [K07793]
* E2K80_11745: tripartite tricarboxylate transporter permease [K07793]
* E2K80_12625: hypothetical protein [K07793]
* E2K80_01020: hypothetical protein [K07794]
* E2K80_11740: tripartite tricarboxylate transporter TctB family protein [K07794]
* E2K80_12620: tripartite tricarboxylate transporter TctB family protein [K07794]
* E2K80_01025: tripartite tricarboxylate transporter substrate binding protein [K07795]
* E2K80_02845: hypothetical protein [K07795]
* E2K80_12615: tripartite tricarboxylate transporter substrate binding protein [K07795]
* E2K80_07285: heme A synthase [K02259; EC 1.17.99.9]
* dnaA (E2K80_15230): chromosomal replication initiator protein DnaA [K02313]
* E2K80_17450: HAMP domain-containing protein [K14980; EC 2.7.13.3]
* E2K80_17445: response regulator transcription factor [K14981]
* E2K80_04065: LuxR family transcriptional regulator [K07684]
* E2K80_17840: LuxR family transcriptional regulator [K07782]
* E2K80_11155: fatty acid desaturase [K10255; EC 1.14.19.23, 1.14.19.45]
* E2K80_10980: hypothetical protein [K02651]
* E2K80_10990: hypothetical protein [K02651]
* cpaB (E2K80_10995): Flp pilus assembly protein CpaB [K02279]
* E2K80_11000: type II and III secretion system protein family protein [K02280]
* E2K80_11010: pilus assembly protein CpaE [K02282]
* E2K80_11015: CpaF family protein [K02283; EC 7.4.2.8]
* E2K80_11020: pilus assembly protein TadB [K12510]
* E2K80_11025: type II secretion system F family protein [K12511]
* E2K80_01850: [protein-PII] uridylyltransferase [K00990; EC 2.7.7.59]
* E2K80_04380: P-II family nitrogen regulator [K04751]
* E2K80_16510: P-II family nitrogen regulator [K04751]
* E2K80_05590: PAS domain-containing sensor histidine kinase [K07708; EC 2.7.13.3]
* E2K80_05595: sigma-54-dependent Fis family transcriptional regulator [K07712]
* E2K80_01650: glutamine synthetase [K01915; EC 6.3.1.2]
* E2K80_03465: glutamine synthetase [K01915; EC 6.3.1.2]
* glnA (E2K80_04375): type I glutamate--ammonia ligase [K01915; EC 6.3.1.2]
* E2K80_08670: glutamine synthetase [K01915; EC 6.3.1.2]
* E2K80_11835: glutamine synthetase [K01915; EC 6.3.1.2]
* E2K80_05600: PAS domain-containing sensor histidine kinase [K13598; EC 2.7.13.3]
* E2K80_05605: sigma-54-dependent Fis family transcriptional regulator [K13599]
* E2K80_03545: thiolase domain-containing protein [K00626; EC 2.3.1.9]
* E2K80_12880: acetyl-CoA C-acetyltransferase [K00626; EC 2.3.1.9]
* E2K80_14910: acetyl-CoA C-acyltransferase [K00626; EC 2.3.1.9]
* E2K80_15450: acetyl-CoA C-acyltransferase [K00626; EC 2.3.1.9]
* E2K80_16730: acetyl-CoA C-acetyltransferase [K00626; EC 2.3.1.9]
* E2K80_02865: sensor histidine kinase [K10125; EC 2.7.13.3]
* E2K80_05795: sensor histidine kinase [K10125; EC 2.7.13.3]
* E2K80_12560: sensor histidine kinase [K10125; EC 2.7.13.3]
* E2K80_02860: sigma-54-dependent Fis family transcriptional regulator [K10126]
* E2K80_12345: diguanylate cyclase [K02488; EC 2.7.7.65]
* E2K80_06295: response regulator [K13587; EC 2.7.13.3]
* E2K80_07255: histidine phosphotransferase [K13588]
* E2K80_06600: response regulator transcription factor [K13584]
* E2K80_03345: TRAP transporter substrate-binding protein [K11688]
* E2K80_03515: ABC transporter substrate-binding protein [K11688]
* E2K80_05115: DctP family TRAP transporter solute-binding subunit [K11688]
* E2K80_05785: C4-dicarboxylate ABC transporter substrate-binding protein [K11688]
* E2K80_06680: TRAP transporter substrate-binding protein [K11688]
* E2K80_06905: TRAP transporter substrate-binding protein [K11688]
* E2K80_07090: C4-dicarboxylate ABC transporter substrate-binding protein [K11688]
* E2K80_08185: TRAP transporter substrate-binding protein [K11688]
* E2K80_08665: twin-arginine translocation signal domain-containing protein [K11688]
* E2K80_08825: hypothetical protein [K11688]
* E2K80_11980: TRAP transporter substrate-binding protein [K11688]
* E2K80_12160: TRAP transporter substrate-binding protein [K11688]
* E2K80_16585: TRAP transporter substrate-binding protein [K11688]
* E2K80_17125: TRAP transporter substrate-binding protein [K11688]
* E2K80_03340: TRAP transporter small permease subunit [K11689]
* E2K80_03510: TRAP transporter small permease [K11689]
* E2K80_05120: TRAP transporter small permease [K11689]
* E2K80_05780: TRAP transporter small permease [K11689]
* E2K80_06695: TRAP transporter small permease [K11689]
* E2K80_06910: TRAP transporter small permease subunit [K11689]
* E2K80_07095: TRAP transporter small permease [K11689]
* E2K80_08655: TRAP transporter small permease subunit [K11689]
* E2K80_08820: TRAP transporter small permease [K11689]
* E2K80_11970: TRAP transporter small permease subunit [K11689]
* E2K80_12165: TRAP transporter small permease subunit [K11689]
* E2K80_12280: TRAP transporter small permease [K11689]
* E2K80_17130: TRAP transporter small permease [K11689]
* E2K80_03335: TRAP transporter large permease [K11690]
* E2K80_03505: TRAP transporter large permease [K11690]
* E2K80_05125: TRAP transporter large permease [K11690]
* E2K80_05775: TRAP transporter large permease [K11690]
* E2K80_06700: TRAP transporter large permease [K11690]
* E2K80_06915: TRAP transporter large permease subunit [K11690]
* E2K80_07100: TRAP transporter large permease subunit [K11690]
* E2K80_08660: TRAP transporter large permease subunit [K11690]
* E2K80_08815: TRAP transporter large permease [K11690]
* E2K80_11975: TRAP transporter large permease subunit [K11690]
* E2K80_12170: TRAP transporter large permease [K11690]
* E2K80_12275: TRAP transporter large permease [K11690]
* E2K80_17135: TRAP transporter large permease [K11690]
* E2K80_02840: Crp/Fnr family transcriptional regulator [K10914]
* petA (E2K80_15090): ubiquinol-cytochrome c reductase iron-sulfur subunit [K00411; EC 7.1.1.8]
* E2K80_15085: cytochrome b [K00412]
* E2K80_15080: cytochrome c1 [K00413]
* E2K80_13695: c-type cytochrome [K08738]
* E2K80_16140: c-type cytochrome [K08738]
* ccoN (E2K80_13410): cytochrome-c oxidase, cbb3-type subunit I [K00404; EC 7.1.1.9]
* ccoO (E2K80_13405): cytochrome-c oxidase, cbb3-type subunit II [K00405]
* E2K80_13400: cbb3-type cytochrome c oxidase subunit 3 [K00407]
* ccoP (E2K80_13395): cytochrome-c oxidase, cbb3-type subunit III [K00406]
* E2K80_01045: cytochrome ubiquinol oxidase subunit I [K00425; EC 7.1.1.7]
* cydB (E2K80_01040): cytochrome d ubiquinol oxidase subunit II [K00426; EC 7.1.1.7]
* E2K80_00490: transporter [K12340]
* E2K80_10665: polysaccharide export protein [K01991]
* E2K80_14585: hypothetical protein [K01991]
* E2K80_15680: polysaccharide export protein [K01991]
* E2K80_10360: low molecular weight phosphotyrosine protein phosphatase [K25307; EC 3.1.3.48]
* E2K80_17845: N-acyl-L-homoserine lactone synthetase [K13061; EC 2.3.1.184]

Compounds on the reference map, across all species:
Oxygen; Orthophosphate; L-Glutamate; D-Glucose; Manganese; Oxaloacetate; Zinc cation; Succinate; L-Aspartate; L-Glutamine; Copper; Nitrite; D-Glucose 6-phosphate; Fumarate; (S)-Malate; Citrate; Acetoacetate; CO; Potassium cation; Nitrate; Hydrogen; Nickel; Magnesium cation; Ubiquinone; Nitric oxide; L-Noradrenaline; Nitrogen; L-Adrenaline; Menaquinone; L-Fucose; Trimethylamine N-oxide; Bacitracin; Tetrathionate; (3R)-3-Hydroxydodecanoyl-[acyl-carrier protein]; 2-Demethylmenaquinone; Fe-enterobactin; Vancomycin; Lead; Polymyxin B; N-(3-(S)-Hydroxybutyryl)homoserine lactone; 3-Hydroxy-palmitic acid methyl ester; Ramoplanin A2; Colistin sulfate; Fe3+; AI-2; 3',5'-Cyclic diGMP; CAI-1; 12-Methyltetradecanoic acid; cis-11-Methyl-2-dodecenoic acid; AIP-1; CSP; AIP-2; AIP-3; AIP-4; AgrD1 peptide

Related pathways:
* Oxidative phosphorylation; Peptidoglycan biosynthesis; Nitrogen metabolism; Bacterial chemotaxis; Flagellar assembly; Bacterial secretion system
